One subsystem of AGORA2 Raoultella ornithinolytica ornithinolytica strain S12, a genome-scale metabolic model of Raoultella ornithinolytica ornithinolytica strain S12, version 2.01: 14 reactions and 23 genes.

reaction | equation | compartment | EC | gene rule | PMID
3-Hydroxyphenylacetate,NADH:oxygen oxidoreductase (3-hydroxylating) | 3-Hydroxyphenylacetate + H+ + NADH + O2 -> (3,4-dihydroxyphenyl)acetate + H2O + NAD+ | cytosol | 1.14.13.3 | TE10_RS05455 | -
3,4-dihydroxyphenylacetate 2,3-dioxygenase | (3,4-dihydroxyphenyl)acetate + O2 -> 5-Carboxymethyl-2-hydroxymuconate semialdehyde + H+ | cytosol | 1.13.11.15 | TE10_RS05485 | -
4 carboxy 2 hydroxymuconate 6 semialdehyde dehydrogenase | 5-Carboxymethyl-2-hydroxymuconate semialdehyde + H2O + NAD+ -> 5-Carboxymethyl-2-hydroxymuconate + 2 H+ + NADH | cytosol | 1.1.1.312 | TE10_RS05490 | -
5 carboxymethyl 2 hydroxymuconate delta isomerase | 5-Carboxymethyl-2-hydroxymuconate <-> 5-Carboxy-2-oxohept-3-enedioate | cytosol | 5.3.3.10 | TE10_RS05480 | -
5 carboxy 2 oxohept 3 enedioate decarboxylation | 5-Carboxy-2-oxohept-3-enedioate + H+ -> 2-Hydroxyhepta-2-4-dienedioate + CO2 | cytosol | 4.1.1.68 | TE10_RS05495 or TE10_RS05500 | -
2-hydroxyhepta-2,4-diene-1,7-dioate isomerase | 2-Hydroxyhepta-2-4-dienedioate <-> 2-Oxohept-3-ene-1,7-dioate | cytosol | 4.1.1.68 | TE10_RS05495 or TE10_RS05500 | -
2-oxo-hept-3-ene-1,7-dioate hydratase | 2-Oxohept-3-ene-1,7-dioate + H2O -> 2,4-Dihydroxyhept-2-enedioate | cytosol | 4.2.1.- | TE10_RS05475 | -
2,4-dihydroxyhept-2-ene-1,7-dioic acid aldolase | 2,4-Dihydroxyhept-2-enedioate -> Pyruvate + Succinic semialdehyde | cytosol | 4.1.2.52 | TE10_RS05470 | -
4-hydroxyphenylacetate,nadh[c]:oxygen oxidoreductase (3-hydroxylating) | 4-hydroxyphenylacetate + H+ + NADH + O2 -> (3,4-dihydroxyphenyl)acetate + H2O + NAD+ | cytosol | 1.14.13.3 | TE10_RS05455 | -
prephenate dehydrogenase | NAD+ + Prephenate -> 3-(4-hydroxyphenyl)pyruvate + CO2 + NADH | cytosol | 1.3.1.12 | TE10_RS21490 | -
4-Hydroxyphenylpyruvate:Oxygen Oxidoreductase | 3-(4-hydroxyphenyl)pyruvate + O2 -> CO2 + homogentisate | cytosol | 1.13.11.27 | TE10_RS17185 or TE10_RS17190 | -
Tyrosine Transaminase | 2-Oxoglutarate + L-tyrosine <-> 3-(4-hydroxyphenyl)pyruvate + L-glutamate | cytosol | 2.6.1.1, 2.6.1.5, 2.6.1.57, 2.6.1.9 | (TE10_RS13365 or TE10_RS08715 or TE10_RS07940 or TE10_RS07860 or TE10_RS21870 or TE10_RS10505 or TE10_RS24105 or TE10_RS14890 or TE10_RS15490) or TE10_RS03800 or (unknown gene and TE10_RS19145) | -
PrephenateNADP+ oxidoreductase(decarboxylating) | NADP+ + Prephenate -> 3-(4-hydroxyphenyl)pyruvate + CO2 + NADPH | cytosol | 1.3.1.13 | TE10_RS21490 | -
Tyramine:Oxygen Oxidoreductase (Deaminating) (Flavin-Containing) (Cytosol) | H2O + O2 + Tyramine -> (4-hydroxyphenyl)acetaldehyde + Hydrogen peroxide + Ammonium | cytosol | 1.4.3.21, 1.4.3.4, 1.4.9.2, 1.4.99.4 | TE10_RS12980 | -

Genes: TE10_RS17185, TE10_RS17190, TE10_RS05455, TE10_RS05490, TE10_RS05495, TE10_RS05500, TE10_RS05480, TE10_RS05470, TE10_RS05485, TE10_RS05475, TE10_RS21490, TE10_RS12980, TE10_RS13365, TE10_RS08715, TE10_RS07940, TE10_RS07860, TE10_RS21870, TE10_RS10505, TE10_RS24105, TE10_RS14890, TE10_RS15490, TE10_RS03800, TE10_RS19145

Subsystem: Tyrosine metabolism